Organism: Termitidicoccus mucosus. Proteins placed by automatic annotation (unreviewed entries).

Member: glycerol-3-phosphate dehydrogenase [NAD(P)(+)] (EC 1.1.1.94); glycerol-3-phosphate dehydrogenase (NAD(+)) (EC 1.1.1.8). Genes: gpsA (AW736_02965, A0A178IQ77)
  sn-glycerol 3-phosphate + NAD(+) = dihydroxyacetone phosphate + NADH + H(+) [RHEA:11092]
  sn-glycerol 3-phosphate + NADP(+) = dihydroxyacetone phosphate + NADPH + H(+) [RHEA:11096]

Pathway: glycerophospholipid metabolism (membrane lipid metabolism) in Termitidicoccus mucosus.
